Protoheme biosynthesis in Gallaecimonas xiamenensis 3-C-1

Class: Porphyrin-containing compound metabolism. Proteins placed by automatic annotation (unreviewed entries).

Sub-pathway: protoheme from protoporphyrin-IX
Step 1 of 1: protoporphyrin ferrochelatase (EC 4.98.1.1); coproporphyrin ferrochelatase (EC 4.99.1.9). Genes: hemH (B3C1_16415, K2J114)
  heme b + 2 H(+) = protoporphyrin IX + Fe(2+) [RHEA:22584]
  Fe-coproporphyrin III + 2 H(+) = coproporphyrin III + Fe(2+) [RHEA:49572]

Not placed at a step:
Other members. Genes: B3C1_05462 (K2IZC8)
